GMP biosynthesis in Porcincola intestinalis

Class: Purine metabolism. Proteins placed by automatic annotation (unreviewed entries).

Sub-pathway: GMP from XMP (L-Gln route)
Step 1 of 1: GMP synthase (glutamine-hydrolyzing) (EC 6.3.5.2). Genes: guaA (FYJ35_01250, A0A6L5WZZ5)
  XMP + L-glutamine + ATP + H2O = GMP + L-glutamate + AMP + diphosphate + 2 H(+) [RHEA:11680]
